FAD biosynthesis in Thermococcus barossii

Class: Cofactor biosynthesis. Proteins placed by automatic annotation (unreviewed entries).

Sub-pathway: FAD from FMN
Step 1 of 1: FAD synthase (EC 2.7.7.2). Genes: ribL (A3L01_06895, A0A2Z2MH37)
  FMN + ATP + H(+) = FAD + diphosphate [RHEA:17237]
